Thiamine diphosphate biosynthesis in Corynebacterium hindlerae

Class: Cofactor biosynthesis. Proteins placed by automatic annotation (unreviewed entries).

Sub-pathway: thiamine phosphate from 4-amino-2-methyl-5-diphosphomethylpyrimidine and 4-methyl-5-(2-phosphoethyl)-thiazole
Step 1 of 1: thiamine phosphate synthase (EC 2.5.1.3). Genes: thiE (HW450_07535, A0A7G5FC92)
  2-(2-carboxy-4-methylthiazol-5-yl)ethyl phosphate + 4-amino-2-methyl-5-(diphosphooxymethyl)pyrimidine + 2 H(+) = thiamine phosphate + CO2 + diphosphate [RHEA:47848]
  4-methyl-5-(2-phosphooxyethyl)-thiazole + 4-amino-2-methyl-5-(diphosphooxymethyl)pyrimidine + H(+) = thiamine phosphate + diphosphate [RHEA:22328]
  2-[(2R,5Z)-2-carboxy-4-methylthiazol-5(2H)-ylidene]ethyl phosphate + 4-amino-2-methyl-5-(diphosphooxymethyl)pyrimidine + 2 H(+) = thiamine phosphate + CO2 + diphosphate [RHEA:47844]
Step 1 of 1: thiamine phosphate synthase (EC 2.5.1.3); hydroxymethylpyrimidine kinase (EC 2.7.1.49); phosphooxymethylpyrimidine kinase (EC 2.7.4.7). Genes: thiD (HW450_00380, A0A7G5FF69)
  2-(2-carboxy-4-methylthiazol-5-yl)ethyl phosphate + 4-amino-2-methyl-5-(diphosphooxymethyl)pyrimidine + 2 H(+) = thiamine phosphate + CO2 + diphosphate [RHEA:47848]
  4-methyl-5-(2-phosphooxyethyl)-thiazole + 4-amino-2-methyl-5-(diphosphooxymethyl)pyrimidine + H(+) = thiamine phosphate + diphosphate [RHEA:22328]
  2-[(2R,5Z)-2-carboxy-4-methylthiazol-5(2H)-ylidene]ethyl phosphate + 4-amino-2-methyl-5-(diphosphooxymethyl)pyrimidine + 2 H(+) = thiamine phosphate + CO2 + diphosphate [RHEA:47844]
  4-amino-5-hydroxymethyl-2-methylpyrimidine + ATP = 4-amino-2-methyl-5-(phosphooxymethyl)pyrimidine + ADP + H(+) [RHEA:23096]
  4-amino-2-methyl-5-(phosphooxymethyl)pyrimidine + ATP = 4-amino-2-methyl-5-(diphosphooxymethyl)pyrimidine + ADP [RHEA:19893]

Sub-pathway: thiamine diphosphate from thiamine phosphate
Step 1 of 1: thiamine-phosphate kinase (EC 2.7.4.16). Genes: thiL (HW450_12750, A0A7G5FEX6)
  thiamine phosphate + ATP = thiamine diphosphate + ADP [RHEA:15913]

Not placed at a step:
Member: glycine oxidase (EC 1.4.3.19). Genes: thiO (HW450_07540, A0A7G5FC93)
  glycine + O2 + H2O = glyoxylate + H2O2 + NH4(+) [RHEA:11532]
Member: phosphomethylpyrimidine synthase (EC 4.1.99.17). Genes: thiC (HW450_12415, A0A7G5FER8)
  5-amino-1-(5-phospho-beta-D-ribosyl)imidazole + S-adenosyl-L-methionine = 4-amino-2-methyl-5-(phosphooxymethyl)pyrimidine + CO + 5'-deoxyadenosine + formate + L-methionine + 3 H(+) [RHEA:24840]
Member: thiazole synthase (EC 2.8.1.10). Genes: HW450_07550 (A0A7G5FC94)
  [ThiS sulfur-carrier protein]-C-terminal-Gly-aminoethanethioate + 2-iminoacetate + 1-deoxy-D-xylulose 5-phosphate = [ThiS sulfur-carrier protein]-C-terminal Gly-Gly + 2-[(2R,5Z)-2-carboxy-4-methylthiazol-5(2H)-ylidene]ethyl phosphate + 2 H2O + H(+) [RHEA:26297]
